XMP biosynthesis via de novo pathway in Anopheles darlingi

Class: Purine metabolism. Proteins placed by automatic annotation (unreviewed entries).

Sub-pathway: XMP from IMP
Step 1 of 1: IMP dehydrogenase (EC 1.1.1.205). Genes: ADAC003550 (W5JN05)
  IMP + NAD(+) + H2O = XMP + NADH + H(+) [RHEA:11708]
